AGORA2 Brachyspira aalborgi PC3517II: Purine catabolism
Organism: Brachyspira aalborgi PC3517II
8 reactions and 6 genes.

1. 5aizc decarboxylase, EC 4.1.1.21
   5-amino-1-(5-phospho-D-ribosyl)imidazole-4-carboxylate + H+ => 5-amino-1-(5-phospho-D-ribosyl)imidazole + CO2  (cytosol)
   Genes: (unknown gene and Brachyspira_aalborgi_PC3517II__.RAST.CDS.640) or Brachyspira_aalborgi_PC3517II__.RAST.CDS.640
   MetaNetX MNXR81638

2. 5-Nucleotidase (IMP), EC 3.1.3.5, 3.1.3.99
   H2O + IMP => Inosine + phosphate  (cytosol)
   Genes: Brachyspira_aalborgi_PC3517II__.RAST.CDS.2159 or Brachyspira_aalborgi_PC3517II__.RAST.CDS.858
   Rhea 27721; KEGG R01126; MetaNetX MNXR102030

3. Purine-Nucleoside Phosphorylase (Inosine), EC 2.4.2.1, 2.4.2.15
   Inosine + phosphate <=> Hypoxanthine + alpha-D-Ribose 1-phosphate  (cytosol)
   Genes: Brachyspira_aalborgi_PC3517II__.RAST.CDS.152
   Rhea 27649; KEGG R01863; MetaNetX MNXR103347

4. Purine-Nucleoside Phosphorylase (Deoxyinosine), EC 2.4.2.1, 2.4.2.4
   Deoxyinosine + phosphate <=> 2-Deoxy-D-ribose 1-phosphate + Hypoxanthine  (cytosol)
   Genes: Brachyspira_aalborgi_PC3517II__.RAST.CDS.152
   Rhea 27753; KEGG R02748; MetaNetX MNXR103348

5. Purine-Nucleoside Phosphorylase (Deoxyadenosine), EC 2.4.2.1
   2-deoxyadenosine + phosphate <=> 2-Deoxy-D-ribose 1-phosphate + Adenine  (cytosol)
   Genes: Brachyspira_aalborgi_PC3517II__.RAST.CDS.152
   Rhea 27745; KEGG R02557; MetaNetX MNXR103344

6. Purine-Nucleoside Phosphorylase (Deoxyguanosine), EC 2.4.2.1, 2.4.2.4
   Deoxyguanosine + phosphate <=> 2-Deoxy-D-ribose 1-phosphate + Guanine  (cytosol)
   Genes: Brachyspira_aalborgi_PC3517II__.RAST.CDS.152
   Rhea 27741; KEGG R01969; MetaNetX MNXR103346

7. Purine-Nucleoside Phosphorylase (Guanosine), EC 2.4.2.1, 2.4.2.15
   Guanosine + phosphate <=> Guanine + alpha-D-Ribose 1-phosphate  (cytosol)
   Genes: Brachyspira_aalborgi_PC3517II__.RAST.CDS.152
   Rhea 13236; KEGG R02147; MetaNetX MNXR103345

8. Xanthine phosphoribosyltransferase, reversible, EC 2.4.2.22, 2.4.2.8
   Diphosphate + Xanthosine 5-phosphate <=> 5-Phospho-alpha-D-ribose 1-diphosphate + Xanthine  (cytosol)
   Genes: Brachyspira_aalborgi_PC3517II__.RAST.CDS.1904 or Brachyspira_aalborgi_PC3517II__.RAST.CDS.1978
   MetaNetX MNXR70076

Genes: Brachyspira_aalborgi_PC3517II__.RAST.CDS.640, Brachyspira_aalborgi_PC3517II__.RAST.CDS.2159, Brachyspira_aalborgi_PC3517II__.RAST.CDS.858, Brachyspira_aalborgi_PC3517II__.RAST.CDS.152, Brachyspira_aalborgi_PC3517II__.RAST.CDS.1904, Brachyspira_aalborgi_PC3517II__.RAST.CDS.1978